phytochelatins biosynthesis

Organism: Miscanthus sinensis
Source: MsinensisCyc enzyme list, placed on PMN pathways by enzyme name (computationally predicted pathway/genome database)

Identifier: PWY-6745
Synonyms: biosynthesis of heavy metal-binding ligands
Pathway class: Detoxification
Evidence in the reference record: computational

Summary (from the reference record of this pathway):
Phytochelatins are oligomers of glutathione that function as metal chelators and are vital for heavy metal detoxification by organisms [PMID 19224399]. They are widely distributed among living organisms including fungi, algae, nematodes and higher plants. Phytochelatins are formed by the action of the enzyme phytochelatin synthase [PMID 21369921]. The enzyme mechanism has been studied in detail and it appears that the substrate is glutathione molecules with blocked thiol groups. Increase in the amount of heavy metals leads to glutathione being blocked, which in turn results in increased phytochelatin synthase activity in the cells [PMID 19067014, 19017114]. In higher plants the phytochelatins are transported to the vacuoles for the sequestering of metal ions away from proteins in the cytosol.

Reaction steps:
1. a phytochelatin + glutathione => a phytochelatin + glycine (EC 2.3.2.15; 2.3.2.15-RXN)
   enzyme: phytochelatin synthase, encoded by Misin06G015000, Misin06G015100, Misin06G076600, Misin12G103800, Misin05G072400, Misin01G251700

Genes (6): Misin06G015000, Misin06G015100, Misin06G076600, Misin12G103800, Misin05G072400, Misin01G251700
